phaeogem Ectocarpus subulatus: dTMP de novo biosynthesis (mitochondrial)
Organism: Ectocarpus subulatus
3 reactions and 20 genes.

1. dihydrofolate reductase (DIHYDROFOLATEREDUCT-RXN)
   a 7,8-dihydrofolate + NADPH + H+ -> a tetrahydrofolate + NADP+  (cytosol)
   Genes: (EsuBft357_11) or (EsuBft892_3) or (EsuBft307_10)

2. 5,10-Methylenetetrahydrofolate:glycine hydroxymethyltransferase (GLYOHMETRANS-RXN)
   L-serine + a tetrahydrofolate <-> glycine + a 5,10-methylenetetrahydrofolate + H2O  (cytosol)
   Genes: (EsuBft815_8) or (EsuBft3828_2) or (EsuBft113_16) or (EsuBft2687_4 and EsuBft1249_3 and EsuBft1000_2 and EsuBft3783_2 and EsuBft1198_8 and EsuBft287_3 and EsuBft3319_3) or (EsuBft1220_13 and EsuBft1394_8 and EsuBft144_14 and EsuBft218_18) or (EsuBft271_8) or (EsuBft815_8 and EsuBft3828_2) or (EsuBft543_4) or (EsuBft815_8 and EsuBft3828_2 and EsuBft271_8)

3. thymidylate synthase (THYMIDYLATESYN-RXN)
   a 5,10-methylenetetrahydrofolate + dUMP -> dTMP + a 7,8-dihydrofolate  (cytosol)
   Genes: (EsuBft357_11) or (EsuBft307_10) or (EsuBft631_15)

Genes: EsuBft357_11, EsuBft892_3, EsuBft307_10, EsuBft815_8, EsuBft3828_2, EsuBft113_16, EsuBft2687_4, EsuBft1249_3, EsuBft1000_2, EsuBft3783_2, EsuBft1198_8, EsuBft287_3, EsuBft3319_3, EsuBft1220_13, EsuBft1394_8, EsuBft144_14, EsuBft218_18, EsuBft271_8, EsuBft543_4, EsuBft631_15